Organism: Marinibacterium profundimaris. Proteins placed by automatic annotation (unreviewed entries).

Member: phosphatidylglycerol--prolipoprotein diacylglyceryl transferase (EC 2.5.1.145). Genes: lgt (ATO3_27570, A0A225NA66), lgt (ATO3_26160, A0A225NB42), lgt (ATO3_25325, A0A225NC48)
  L-cysteinyl-[prolipoprotein] + a 1,2-diacyl-sn-glycero-3-phospho-(1'-sn-glycerol) = an S-1,2-diacyl-sn-glyceryl-L-cysteinyl-[prolipoprotein] + sn-glycerol 1-phosphate + H(+) [RHEA:56712]

Pathway: lipoprotein biosynthesis (diacylglyceryl transfer) (protein modification) in Marinibacterium profundimaris.
